Pathway: Metabolism of xenobiotics by cytochrome P450 - Mirounga leonina (Southern elephant seal)
KEGG pathway mlx00980
Organism: Mirounga leonina (Southern elephant seal) (Eukaryotes > Animals > Mammals > Carnivora)
Derived from the reference map by orthology, which does not show that the pathway is active here.
Class: Metabolism > Xenobiotics biodegradation and metabolism

Reactions
- Naphthalene => (1S,2R)-Naphthalene 1,2-oxide + (1R,2S)-Naphthalene 1,2-oxide. Naphthalene + NADPH + Oxygen + H+ <=> (1R,2S)-Naphthalene 1,2-oxide + NADP+ + H2O (R07000, EC 1.14.14.1, 1.14.14.-). Catalysed by cytochrome P450 family 1 subfamily A1: 118003748; cytochrome P450 family 1 subfamily A2: 118002935; cytochrome P450 family 2 subfamily E1: 117998120; cytochrome P450 family 2 subfamily F: 118022900; cytochrome P450 family 2 subfamily S1: 118022761.
- (1R,2S)-Naphthalene 1,2-oxide => (1R)-Hydroxy-(2R)-glutathionyl-1,2-dihydronaphthalene. (1R,2S)-Naphthalene 1,2-oxide + Glutathione <=> (1R)-Hydroxy-(2R)-glutathionyl-1,2-dihydronaphthalene (R07002, EC 2.5.1.18). Catalysed by glutathione S-transferase: MGST2 (118022303), 118000608, 118001526, 118001535, 118009589, MGST1 (118025611), GSTO1 (118025932), 118025941, 118019026, 117997904, 118020160, MGST3 (118014047), 117999757, 117999839, 117999840, 117999843; prostaglandin-H2 D-isomerase / glutathione transferase: HPGDS (118010320); glutathione S-transferase kappa 1: GSTK1 (118021195); glutathione S-transferase P: 118008609, GSTP1 (118016136), 118016139.
- (1R,2S)-Naphthalene 1,2-oxide => 1,2-Dihydronaphthalene-1,2-diol. (1R,2S)-Naphthalene 1,2-oxide + H2O <=> 1,2-Dihydronaphthalene-1,2-diol (R07013, EC 3.3.2.9). Catalysed by microsomal epoxide hydrolase: EPHX1 (118013009).
- 1,2-Dihydronaphthalene-1,2-diol => Naphthalene-1,2-diol. 1,2-Dihydronaphthalene-1,2-diol + NADP+ <=> Naphthalene-1,2-diol + NADPH + H+ (R07015, EC 1.3.1.20). Catalysed by dihydrodiol dehydrogenase / D-xylose 1-dehydrogenase (NADP): DHDH (117998244).
- (1S,2R)-Naphthalene 1,2-oxide => (1R)-Glutathionyl-(2R)-hydroxy-1,2-dihydronaphthalene. (1S,2R)-Naphthalene 1,2-oxide + Glutathione <=> (1R)-Glutathionyl-(2R)-hydroxy-1,2-dihydronaphthalene (R07003, EC 2.5.1.18). Catalysed by glutathione S-transferase: MGST2, 118000608, 118001526, 118001535, 118009589, MGST1, GSTO1, 118025941, 118019026, 117997904, 118020160, MGST3, 117999757, 117999839, 117999840, 117999843; prostaglandin-H2 D-isomerase / glutathione transferase: HPGDS; glutathione S-transferase kappa 1: GSTK1; glutathione S-transferase P: 118008609, GSTP1, 118016139.
- (1S,2R)-Naphthalene 1,2-oxide => (1S)-Hydroxy-(2S)-glutathionyl-1,2-dihydronaphthalene. (1S,2R)-Naphthalene 1,2-oxide + Glutathione <=> (1S)-Hydroxy-(2S)-glutathionyl-1,2-dihydronaphthalene (R07004, EC 2.5.1.18). Catalysed by glutathione S-transferase: MGST2, 118000608, 118001526, 118001535, 118009589, MGST1, GSTO1, 118025941, 118019026, 117997904, 118020160, MGST3, 117999757, 117999839, 117999840, 117999843; prostaglandin-H2 D-isomerase / glutathione transferase: HPGDS; glutathione S-transferase kappa 1: GSTK1; glutathione S-transferase P: 118008609, GSTP1, 118016139.
- (1S,2R)-Naphthalene 1,2-oxide => 1,2-Dihydronaphthalene-1,2-diol. (1S,2R)-Naphthalene 1,2-oxide + H2O <=> 1,2-Dihydronaphthalene-1,2-diol (R07014, EC 3.3.2.9). Catalysed by microsomal epoxide hydrolase: EPHX1.
- Naphthalene => (1S,2R)-Naphthalene 1,2-oxide + (1R,2S)-Naphthalene 1,2-oxide. Naphthalene + NADPH + Oxygen + H+ <=> (1S,2R)-Naphthalene 1,2-oxide + NADP+ + H2O (R07001, EC 1.14.14.1, 1.14.14.-). Catalysed by cytochrome P450 family 1 subfamily A1: 118003748; cytochrome P450 family 1 subfamily A2: 118002935; cytochrome P450 family 2 subfamily E1: 117998120; cytochrome P450 family 2 subfamily F: 118022900; cytochrome P450 family 2 subfamily S1: 118022761.
- 1-Nitronaphthalene => 1-Nitronaphthalene-5,6-oxide + 1-Nitronaphthalene-7,8-oxide. 1-Nitronaphthalene + NADPH + Oxygen + H+ <=> 1-Nitronaphthalene-7,8-oxide + NADP+ + H2O (R07021, EC 1.14.14.1, 1.14.14.-). Catalysed by cytochrome P450 family 1 subfamily A1: 118003748; cytochrome P450 family 1 subfamily A2: 118002935; cytochrome P450 family 2 subfamily E1: 117998120.
- 1-Nitronaphthalene-7,8-oxide => 1-Nitro-7-hydroxy-8-glutathionyl-7,8-dihydronaphthalene. 1-Nitronaphthalene-7,8-oxide + Glutathione <=> 1-Nitro-7-hydroxy-8-glutathionyl-7,8-dihydronaphthalene (R07023, EC 2.5.1.18). Catalysed by glutathione S-transferase: MGST2, 118000608, 118001526, 118001535, 118009589, MGST1, GSTO1, 118025941, 118019026, 117997904, 118020160, MGST3, 117999757, 117999839, 117999840, 117999843; prostaglandin-H2 D-isomerase / glutathione transferase: HPGDS; glutathione S-transferase kappa 1: GSTK1; glutathione S-transferase P: 118008609, GSTP1, 118016139.
- 1-Nitronaphthalene-7,8-oxide => 1-Nitro-7-glutathionyl-8-hydroxy-7,8-dihydronaphthalene. 1-Nitronaphthalene-7,8-oxide + Glutathione <=> 1-Nitro-7-glutathionyl-8-hydroxy-7,8-dihydronaphthalene (R07024, EC 2.5.1.18). Catalysed by glutathione S-transferase: MGST2, 118000608, 118001526, 118001535, 118009589, MGST1, GSTO1, 118025941, 118019026, 117997904, 118020160, MGST3, 117999757, 117999839, 117999840, 117999843; prostaglandin-H2 D-isomerase / glutathione transferase: HPGDS; glutathione S-transferase kappa 1: GSTK1; glutathione S-transferase P: 118008609, GSTP1, 118016139.
- 1-Nitronaphthalene-5,6-oxide => 1-Nitro-5-hydroxy-6-glutathionyl-5,6-dihydronaphthalene. 1-Nitronaphthalene-5,6-oxide + Glutathione <=> 1-Nitro-5-hydroxy-6-glutathionyl-5,6-dihydronaphthalene (R07025, EC 2.5.1.18). Catalysed by glutathione S-transferase: MGST2, 118000608, 118001526, 118001535, 118009589, MGST1, GSTO1, 118025941, 118019026, 117997904, 118020160, MGST3, 117999757, 117999839, 117999840, 117999843; prostaglandin-H2 D-isomerase / glutathione transferase: HPGDS; glutathione S-transferase kappa 1: GSTK1; glutathione S-transferase P: 118008609, GSTP1, 118016139.
- 1-Nitronaphthalene-5,6-oxide => 1-Nitro-5-glutathionyl-6-hydroxy-5,6-dihydronaphthalene. 1-Nitronaphthalene-5,6-oxide + Glutathione <=> 1-Nitro-5-glutathionyl-6-hydroxy-5,6-dihydronaphthalene (R07026, EC 2.5.1.18). Catalysed by glutathione S-transferase: MGST2, 118000608, 118001526, 118001535, 118009589, MGST1, GSTO1, 118025941, 118019026, 117997904, 118020160, MGST3, 117999757, 117999839, 117999840, 117999843; prostaglandin-H2 D-isomerase / glutathione transferase: HPGDS; glutathione S-transferase kappa 1: GSTK1; glutathione S-transferase P: 118008609, GSTP1, 118016139.
- 1-Nitronaphthalene-5,6-oxide => 1-Nitro-5,6-dihydroxy-dihydronaphthalene. 1-Nitronaphthalene-5,6-oxide + H2O <=> 1-Nitro-5,6-dihydroxy-dihydronaphthalene (R07027, EC 3.3.2.9). Catalysed by microsomal epoxide hydrolase: EPHX1.
- 1-Nitronaphthalene => 1-Nitronaphthalene-5,6-oxide + 1-Nitronaphthalene-7,8-oxide. 1-Nitronaphthalene + NADPH + Oxygen + H+ <=> 1-Nitronaphthalene-5,6-oxide + NADP+ + H2O (R07022, EC 1.14.14.1, 1.14.14.-). Catalysed by cytochrome P450 family 1 subfamily A1: 118003748; cytochrome P450 family 1 subfamily A2: 118002935; cytochrome P450 family 2 subfamily E1: 117998120.
- Bromobenzene => Bromobenzene-3,4-oxide. Bromobenzene + NADPH + Oxygen + H+ <=> Bromobenzene-3,4-oxide + NADP+ + H2O (R07066, EC 1.14.14.-). Catalysed by cytochrome P450 family 2 subfamily E1: 117998120.
- Bromobenzene-3,4-oxide => 3,4-Dihydro-3-hydroxy-4-S-glutathionyl bromobenzene. Bromobenzene-3,4-oxide + Glutathione <=> 3,4-Dihydro-3-hydroxy-4-S-glutathionyl bromobenzene (R07069, EC 2.5.1.18). Catalysed by glutathione S-transferase: MGST2, 118000608, 118001526, 118001535, 118009589, MGST1, GSTO1, 118025941, 118019026, 117997904, 118020160, MGST3, 117999757, 117999839, 117999840, 117999843; prostaglandin-H2 D-isomerase / glutathione transferase: HPGDS; glutathione S-transferase kappa 1: GSTK1; glutathione S-transferase P: 118008609, GSTP1, 118016139.
- Bromobenzene-3,4-oxide => Bromobenzene-3,4-dihydrodiol. Bromobenzene-3,4-oxide + H2O <=> Bromobenzene-3,4-dihydrodiol (R07071, EC 3.3.2.9). Catalysed by microsomal epoxide hydrolase: EPHX1.
- 4-Bromophenol => 4-Bromophenol-2,3-epoxide. 4-Bromophenol + NADPH + Oxygen + H+ <=> 4-Bromophenol-2,3-epoxide + NADP+ + H2O (R07075, EC 1.14.14.-). Catalysed by cytochrome P450 family 2 subfamily E1: 117998120.
- Bromobenzene => Bromobenzene-2,3-oxide. Bromobenzene + NADPH + Oxygen + H+ <=> Bromobenzene-2,3-oxide + NADP+ + H2O (R07068, EC 1.14.14.-). Catalysed by cytochrome P450 family 2 subfamily E1: 117998120.
- Bromobenzene-2,3-oxide => 2,3-Dihydro-2-S-glutathionyl-3-hydroxy bromobenzene. Bromobenzene-2,3-oxide + Glutathione <=> 2,3-Dihydro-2-S-glutathionyl-3-hydroxy bromobenzene (R07070, EC 2.5.1.18). Catalysed by glutathione S-transferase: MGST2, 118000608, 118001526, 118001535, 118009589, MGST1, GSTO1, 118025941, 118019026, 117997904, 118020160, MGST3, 117999757, 117999839, 117999840, 117999843; prostaglandin-H2 D-isomerase / glutathione transferase: HPGDS; glutathione S-transferase kappa 1: GSTK1; glutathione S-transferase P: 118008609, GSTP1, 118016139.
- Bromobenzene-2,3-oxide => Bromobenzene-2,3-dihydrodiol. Bromobenzene-2,3-oxide + H2O <=> Bromobenzene-2,3-dihydrodiol (R07072, EC 3.3.2.9). Catalysed by microsomal epoxide hydrolase: EPHX1.
- Benzo[a]pyrene => Benzo[a]pyrene-4,5-oxide + Benzo[a]pyrene-9,10-oxide + Benzo[a]pyrene-7,8-oxide. Benzo[a]pyrene + NADPH + Oxygen + H+ <=> Benzo[a]pyrene-9,10-oxide + NADP+ + H2O (R07079, EC 1.14.14.1). Catalysed by cytochrome P450 family 1 subfamily A1: 118003748; cytochrome P450 family 1 subfamily B1: 118007783.
- Benzo[a]pyrene-7,8-oxide => Benzo[a]pyrene-7,8-dihydrodiol. Benzo[a]pyrene-7,8-oxide + H2O <=> Benzo[a]pyrene-7,8-dihydrodiol (R07082, EC 3.3.2.9). Catalysed by microsomal epoxide hydrolase: EPHX1.
- Benzo[a]pyrene-7,8-dihydrodiol => 7,8-Dihydro-7-hydroxy-8-S-glutathionyl-benzo[a]pyrene. Benzo[a]pyrene-7,8-dihydrodiol + Glutathione <=> 7,8-Dihydro-7-hydroxy-8-S-glutathionyl-benzo[a]pyrene + H2O (R07084, EC 2.5.1.18). Catalysed by glutathione S-transferase: MGST2, 118000608, 118001526, 118001535, 118009589, MGST1, GSTO1, 118025941, 118019026, 117997904, 118020160, MGST3, 117999757, 117999839, 117999840, 117999843; prostaglandin-H2 D-isomerase / glutathione transferase: HPGDS; glutathione S-transferase kappa 1: GSTK1; glutathione S-transferase P: 118008609, GSTP1, 118016139.
- Benzo[a]pyrene-7,8-dihydrodiol => Benzo[a]pyrene-7,8-dihydrodiol-9,10-oxide. Benzo[a]pyrene-7,8-dihydrodiol + NADPH + Oxygen + H+ <=> Benzo[a]pyrene-7,8-dihydrodiol-9,10-oxide + NADP+ + H2O (R07085, EC 1.14.14.1). Catalysed by cytochrome P450 family 1 subfamily A1: 118003748; cytochrome P450 family 1 subfamily B1: 118007783.
- 9-Hydroxybenzo[a]pyrene => 9-Hydroxybenzo[a]pyrene-4,5-oxide. 9-Hydroxybenzo[a]pyrene + NADPH + Oxygen + H+ <=> 9-Hydroxybenzo[a]pyrene-4,5-oxide + NADP+ + H2O (R07087, EC 1.14.14.1). Catalysed by cytochrome P450 family 1 subfamily A1: 118003748; cytochrome P450 family 1 subfamily B1: 118007783.
- Benzo[a]pyrene-4,5-oxide => 4,5-Dihydro-4-hydroxy-5-S-glutathionyl-benzo[a]pyrene. Benzo[a]pyrene-4,5-oxide + Glutathione <=> 4,5-Dihydro-4-hydroxy-5-S-glutathionyl-benzo[a]pyrene (R07083, EC 2.5.1.18). Catalysed by glutathione S-transferase: MGST2, 118000608, 118001526, 118001535, 118009589, MGST1, GSTO1, 118025941, 118019026, 117997904, 118020160, MGST3, 117999757, 117999839, 117999840, 117999843; prostaglandin-H2 D-isomerase / glutathione transferase: HPGDS; glutathione S-transferase kappa 1: GSTK1; glutathione S-transferase P: 118008609, GSTP1, 118016139.
- Benzo[a]pyrene => Benzo[a]pyrene-4,5-oxide + Benzo[a]pyrene-9,10-oxide + Benzo[a]pyrene-7,8-oxide. Benzo[a]pyrene + NADPH + Oxygen + H+ <=> Benzo[a]pyrene-7,8-oxide + NADP+ + H2O (R07080, EC 1.14.14.1). Catalysed by cytochrome P450 family 1 subfamily A1: 118003748; cytochrome P450 family 1 subfamily B1: 118007783.
- Benzo[a]pyrene => Benzo[a]pyrene-4,5-oxide + Benzo[a]pyrene-9,10-oxide + Benzo[a]pyrene-7,8-oxide. Benzo[a]pyrene + NADPH + Oxygen + H+ <=> Benzo[a]pyrene-4,5-oxide + NADP+ + H2O (R07081, EC 1.14.14.1). Catalysed by cytochrome P450 family 1 subfamily A1: 118003748; cytochrome P450 family 1 subfamily B1: 118007783.
- 1,1-Dichloroethylene => 2,2-Dichloroacetaldehyde. 1,1-Dichloroethylene + NADPH + Oxygen + H+ <=> 2,2-Dichloroacetaldehyde + NADP+ + H2O (R07088, EC 1.14.14.-). Catalysed by cytochrome P450 family 2 subfamily E1: 117998120.
- 2,2-Dichloroacetaldehyde => S-(2,2-Dichloro-1-hydroxy)ethyl glutathione. 2,2-Dichloroacetaldehyde + Glutathione <=> S-(2,2-Dichloro-1-hydroxy)ethyl glutathione (R07091, EC 2.5.1.18). Catalysed by glutathione S-transferase: MGST2, 118000608, 118001526, 118001535, 118009589, MGST1, GSTO1, 118025941, 118019026, 117997904, 118020160, MGST3, 117999757, 117999839, 117999840, 117999843; prostaglandin-H2 D-isomerase / glutathione transferase: HPGDS; glutathione S-transferase kappa 1: GSTK1; glutathione S-transferase P: 118008609, GSTP1, 118016139.
- 1,1-Dichloroethylene => 1,1-Dichloroethylene epoxide. 1,1-Dichloroethylene + NADPH + Oxygen + H+ <=> 1,1-Dichloroethylene epoxide + NADP+ + H2O (R07089, EC 1.14.14.-). Catalysed by cytochrome P450 family 2 subfamily E1: 117998120.
- 1,1-Dichloroethylene epoxide => 2-(S-Glutathionyl)acetyl chloride. 1,1-Dichloroethylene epoxide + Glutathione <=> 2-(S-Glutathionyl)acetyl chloride + Hydrochloric acid (R07092, EC 2.5.1.18). Catalysed by glutathione S-transferase: MGST2, 118000608, 118001526, 118001535, 118009589, MGST1, GSTO1, 118025941, 118019026, 117997904, 118020160, MGST3, 117999757, 117999839, 117999840, 117999843; prostaglandin-H2 D-isomerase / glutathione transferase: HPGDS; glutathione S-transferase kappa 1: GSTK1; glutathione S-transferase P: 118008609, GSTP1, 118016139.
- 2-(S-Glutathionyl)acetyl chloride => 2-(S-Glutathionyl)acetyl glutathione. 2-(S-Glutathionyl)acetyl chloride + Glutathione <=> 2-(S-Glutathionyl)acetyl glutathione + Hydrochloric acid (R07094, EC 2.5.1.18). Catalysed by glutathione S-transferase: MGST2, 118000608, 118001526, 118001535, 118009589, MGST1, GSTO1, 118025941, 118019026, 117997904, 118020160, MGST3, 117999757, 117999839, 117999840, 117999843; prostaglandin-H2 D-isomerase / glutathione transferase: HPGDS; glutathione S-transferase kappa 1: GSTK1; glutathione S-transferase P: 118008609, GSTP1, 118016139.
- 1,1-Dichloroethylene => Chloroacetyl chloride. 1,1-Dichloroethylene + NADPH + Oxygen + H+ <=> Chloroacetyl chloride + NADP+ + H2O (R07090, EC 1.14.14.-). Catalysed by cytochrome P450 family 2 subfamily E1: 117998120.
- Chloroacetyl chloride => S-(2-Chloroacetyl)glutathione. Chloroacetyl chloride + Glutathione <=> S-(2-Chloroacetyl)glutathione + Hydrochloric acid (R07093, EC 2.5.1.18). Catalysed by glutathione S-transferase: MGST2, 118000608, 118001526, 118001535, 118009589, MGST1, GSTO1, 118025941, 118019026, 117997904, 118020160, MGST3, 117999757, 117999839, 117999840, 117999843; prostaglandin-H2 D-isomerase / glutathione transferase: HPGDS; glutathione S-transferase kappa 1: GSTK1; glutathione S-transferase P: 118008609, GSTP1, 118016139.
- Trichloroethene => TCE epoxide. Trichloroethene + NADPH + Oxygen + H+ <=> TCE epoxide + NADP+ + H2O (R07098, EC 1.14.14.1, 1.14.14.-). Catalysed by cytochrome P450 family 1 subfamily A1: 118003748; cytochrome P450 family 1 subfamily A2: 118002935; cytochrome P450 family 2 subfamily E1: 117998120.
- Trichloroethene <=> Chloral. Trichloroethene + NADPH + Oxygen + H+ <=> Chloral + NADP+ + H2O (R07099, EC 1.14.14.1, 1.14.14.-). Catalysed by cytochrome P450 family 1 subfamily A1: 118003748; cytochrome P450 family 1 subfamily A2: 118002935; cytochrome P450 family 2 subfamily E1: 117998120.
- Chloral hydrate => Trichloroacetate. Chloral hydrate + NAD+ <=> Trichloroacetate + NADH + H+ (R07104, EC 1.2.1.5). Catalysed by aldehyde dehydrogenase (NAD(P)+): 118015647, ALDH3B1 (118016145), ALDH3A1 (117999878).
- Chloral hydrate => Trichloroethanol. Chloral hydrate + NADH + H+ <=> Trichloroethanol + NAD+ + H2O (R07105, EC 1.1.1.1). Catalysed by S-(hydroxymethyl)glutathione dehydrogenase / alcohol dehydrogenase: ADH5 (118010308); alcohol dehydrogenase 1/7: 118010307; alcohol dehydrogenase 6: 118010824; alcohol dehydrogenase 4: ADH4 (118010827).
- Trichloroethanol <=> Trichloroethanol glucuronide. Trichloroethanol + UDP-glucuronate <=> Trichloroethanol glucuronide + UDP (R07106, EC 2.4.1.17). Catalysed by glucuronosyltransferase: 118010479, 118010480, 118011719.
- Trichloroethanol => Trichloroacetate. Trichloroethanol + 2 NADPH + 2 Oxygen + 2 H+ <=> Trichloroacetate + 2 NADP+ + 3 H2O (R07107, EC 1.14.14.-). Catalysed by cytochrome P450 family 2 subfamily E1: 117998120.
- Trichloroethene => S-(1,2-Dichlorovinyl)glutathione. Trichloroethene + Glutathione <=> S-(1,2-Dichlorovinyl)glutathione + Hydrochloric acid (R07100, EC 2.5.1.18). Catalysed by glutathione S-transferase: MGST2, 118000608, 118001526, 118001535, 118009589, MGST1, GSTO1, 118025941, 118019026, 117997904, 118020160, MGST3, 117999757, 117999839, 117999840, 117999843; prostaglandin-H2 D-isomerase / glutathione transferase: HPGDS; glutathione S-transferase kappa 1: GSTK1; glutathione S-transferase P: 118008609, GSTP1, 118016139.
- 1,2-Dibromoethane => 2-Bromoacetaldehyde. 1,2-Dibromoethane + NADPH + Oxygen + H+ <=> 2-Bromoacetaldehyde + NADP+ + H2O + Hydrobromic acid (R07112, EC 1.14.14.-). Catalysed by cytochrome P450 family 2 subfamily E1: 117998120.
- 2-Bromoacetaldehyde => S-(Formylmethyl)glutathione. 2-Bromoacetaldehyde + Glutathione <=> S-(Formylmethyl)glutathione + Hydrobromic acid (R07116, EC 2.5.1.18). Catalysed by glutathione S-transferase: MGST2, 118000608, 118001526, 118001535, 118009589, MGST1, GSTO1, 118025941, 118019026, 117997904, 118020160, MGST3, 117999757, 117999839, 117999840, 117999843; prostaglandin-H2 D-isomerase / glutathione transferase: HPGDS; glutathione S-transferase kappa 1: GSTK1; glutathione S-transferase P: 118008609, GSTP1, 118016139.
- 1,2-Dibromoethane => Glutathione episulfonium ion. 1,2-Dibromoethane + Glutathione + H+ <=> Glutathione episulfonium ion + 2 Hydrobromic acid (R07113, EC 2.5.1.18). Catalysed by glutathione S-transferase: MGST2, 118000608, 118001526, 118001535, 118009589, MGST1, GSTO1, 118025941, 118019026, 117997904, 118020160, MGST3, 117999757, 117999839, 117999840, 117999843; prostaglandin-H2 D-isomerase / glutathione transferase: HPGDS; glutathione S-transferase kappa 1: GSTK1; glutathione S-transferase P: 118008609, GSTP1, 118016139.
- Aflatoxin B1 => Aflatoxin M1. Aflatoxin B1 + Oxygen + NADPH + H+ <=> Aflatoxin M1 + H2O + NADP+ (R09405, EC 1.14.14.1). Catalysed by cytochrome P450 family 1 subfamily A2: 118002935.
- Aflatoxin B1 => Aflatoxin B1-endo-8,9-epoxide. Aflatoxin B1 + Oxygen + NADPH + H+ <=> Aflatoxin B1-endo-8,9-epoxide + H2O + NADP+ (R09407, EC 1.14.14.1). Catalysed by cytochrome P450 family 1 subfamily A2: 118002935.
- Aflatoxin B1 => Aflatoxin B1-exo-8,9-epoxide. Aflatoxin B1 + Oxygen + NADPH + H+ <=> Aflatoxin B1-exo-8,9-epoxide + H2O + NADP+ (R09408, EC 1.14.14.1). Catalysed by cytochrome P450 family 1 subfamily A2: 118002935.
- Aflatoxin B1-exo-8,9-epoxide => Aflatoxin B1exo-8,9-epoxide-GSH. Aflatoxin B1-exo-8,9-epoxide + Glutathione <=> Aflatoxin B1exo-8,9-epoxide-GSH (R09409, EC 2.5.1.18). Catalysed by glutathione S-transferase: MGST2, 118000608, 118001526, 118001535, 118009589, MGST1, GSTO1, 118025941, 118019026, 117997904, 118020160, MGST3, 117999757, 117999839, 117999840, 117999843; prostaglandin-H2 D-isomerase / glutathione transferase: HPGDS; glutathione S-transferase kappa 1: GSTK1; glutathione S-transferase P: 118008609, GSTP1, 118016139.
- Aflatoxin B1-exo-8,9-epoxide => Aflatoxin B1 diol. Aflatoxin B1-exo-8,9-epoxide + H2O <=> Aflatoxin B1 diol (R09410, EC 3.3.2.9). Catalysed by microsomal epoxide hydrolase: EPHX1.
- Aflatoxin B1 dialdehyde <=> 1,2,3,4-Tetrahydro-alpha,7-dihydroxy-beta-(hydroxymethyl)-9-methoxy-3,4-dioxocyclopenta[c][1]benzopyran-6-propanal (R09412). Catalysed by aflatoxin B1 aldehyde reductase: AKR7A2 (118019938).
- 1,2,3,4-Tetrahydro-alpha,7-dihydroxy-beta-(hydroxymethyl)-9-methoxy-3,4-dioxocyclopenta[c][1]benzopyran-6-propanal <=> 6-[2,3-Dihydroxy-1-(hydroxymethyl)propyl]-1,2-dihydro-7-hydroxy-9-methoxy-cyclopenta[c][1]benzopyran-3,4-dione (R09414). Catalysed by aflatoxin B1 aldehyde reductase: AKR7A2.
- Aflatoxin B1 dialdehyde <=> alpha-(1,2-Dihydroxyethyl)-1,2,3,4-tetrahydro-7-hydroxy-9-methoxy-3,4-dioxocyclopenta[c][1]benzopyran-6-acetaldehyde (R09413). Catalysed by aflatoxin B1 aldehyde reductase: AKR7A2.
- alpha-(1,2-Dihydroxyethyl)-1,2,3,4-tetrahydro-7-hydroxy-9-methoxy-3,4-dioxocyclopenta[c][1]benzopyran-6-acetaldehyde <=> 6-[2,3-Dihydroxy-1-(hydroxymethyl)propyl]-1,2-dihydro-7-hydroxy-9-methoxy-cyclopenta[c][1]benzopyran-3,4-dione (R09415). Catalysed by aflatoxin B1 aldehyde reductase: AKR7A2.
- 7,12-Dimethylbenz[a]anthracene => 1a,11b-Dihydro-4,9-dimethylbenz[a]anthra[3,4-b]oxirene. 7,12-Dimethylbenz[a]anthracene + Oxygen + NADPH + H+ <=> 1a,11b-Dihydro-4,9-dimethylbenz[a]anthra[3,4-b]oxirene + H2O + NADP+ (R09416, EC 1.14.14.1). Catalysed by cytochrome P450 family 1 subfamily B1: 118007783.
- 1a,11b-Dihydro-4,9-dimethylbenz[a]anthra[3,4-b]oxirene => trans-3,4-Dihydro-3,4-dihydroxy-7,12-dimethylbenz[a]anthracene. 1a,11b-Dihydro-4,9-dimethylbenz[a]anthra[3,4-b]oxirene + H2O <=> trans-3,4-Dihydro-3,4-dihydroxy-7,12-dimethylbenz[a]anthracene (R09417, EC 3.3.2.9). Catalysed by microsomal epoxide hydrolase: EPHX1.
- trans-3,4-Dihydro-3,4-dihydroxy-7,12-dimethylbenz[a]anthracene => (1aalpha,2beta,3alpha,11calpha)-1a,2,3,11c-Tetrahydro-6,11-dimethylbenzo[6,7]phenanthro[3,4-b]oxirene-2,3-diol. trans-3,4-Dihydro-3,4-dihydroxy-7,12-dimethylbenz[a]anthracene + Oxygen + NADPH + H+ <=> (1aalpha,2beta,3alpha,11calpha)-1a,2,3,11c-Tetrahydro-6,11-dimethylbenzo[6,7]phenanthro[3,4-b]oxirene-2,3-diol + H2O + NADP+ (R09418, EC 1.14.14.1). Catalysed by cytochrome P450 family 1 subfamily A1: 118003748; cytochrome P450 family 1 subfamily B1: 118007783.
- 4-(N-Nitrosomethylamino)-1-(3-pyridyl)-1-butanone => 4-(Methylnitrosamino)-1-(3-pyridyl)-1-butanol. 4-(N-Nitrosomethylamino)-1-(3-pyridyl)-1-butanone + NADPH + H+ <=> 4-(Methylnitrosamino)-1-(3-pyridyl)-1-butanol + NADP+ (R09420, EC 1.1.1.146, 1.1.1.184). Catalysed by carbonyl reductase 1: 118018856; carbonyl reductase 2: 118024153; carbonyl reductase 3: 118018858; corticosteroid 11-beta-dehydrogenase isozyme 1: HSD11B1L (118005226), HSD11B1 (118014284).
- Links 4-(Methylnitrosamino)-1-(3-pyridyl)-1-butanol and 4-(Methylnitrosamino)-1-(3-pyridyl)-1-butanol glucuronide. 4-(Methylnitrosamino)-1-(3-pyridyl)-1-butanol + UDP-glucuronate <=> 4-(Methylnitrosamino)-1-(3-pyridyl)-1-butanol glucuronide + UDP (R09426, EC 2.4.1.17). Catalysed by glucuronosyltransferase: 118010479, 118010480, 118011719.
- Links 4-(Methylnitrosamino)-1-(3-pyridyl)-1-butanol and NNAL-N-glucuronide. 4-(Methylnitrosamino)-1-(3-pyridyl)-1-butanol + UDP-glucuronate <=> NNAL-N-glucuronide + UDP (R09427, EC 2.4.1.17). Catalysed by glucuronosyltransferase: 118010479, 118010480, 118011719.
- 4-(N-Nitrosomethylamino)-1-(3-pyridyl)-1-butanone => 4-[(Hydroxymethyl)nitrosoamino]-1-(3-pyridinyl)-1-butanone. 4-(N-Nitrosomethylamino)-1-(3-pyridyl)-1-butanone + Oxygen + NADPH + H+ <=> 4-[(Hydroxymethyl)nitrosoamino]-1-(3-pyridinyl)-1-butanone + H2O + NADP+ (R09421, EC 1.14.14.-). Catalysed by cytochrome P450 family 2 subfamily E1: 117998120.
- 4-(N-Nitrosomethylamino)-1-(3-pyridyl)-1-butanone => 4-Hydroxy-4-(methylnitrosoamino)-1-(3-pyridinyl)-1-butanone. 4-(N-Nitrosomethylamino)-1-(3-pyridyl)-1-butanone + Oxygen + NADPH + H+ <=> 4-Hydroxy-4-(methylnitrosoamino)-1-(3-pyridinyl)-1-butanone + H2O + NADP+ (R09423, EC 1.14.14.1). Catalysed by cytochrome P450 family 1 subfamily A1: 118003748.
- 7,12-Dimethylbenz[a]anthracene => 7,12-Dimethylbenz[a]anthracene 5,6-oxide. 7,12-Dimethylbenz[a]anthracene + Oxygen + NADPH + H+ <=> 7,12-Dimethylbenz[a]anthracene 5,6-oxide + H2O + NADP+ (R09442, EC 1.14.14.1). Catalysed by cytochrome P450 family 1 subfamily A1: 118003748; cytochrome P450 family 1 subfamily B1: 118007783.
- 7,12-Dimethylbenz[a]anthracene 5,6-oxide => trans-5,6-Dihydro-5,6-dihydroxy-7,12-dimethylbenz[a]anthracene. 7,12-Dimethylbenz[a]anthracene 5,6-oxide + H2O <=> trans-5,6-Dihydro-5,6-dihydroxy-7,12-dimethylbenz[a]anthracene (R09443, EC 3.3.2.9). Catalysed by microsomal epoxide hydrolase: EPHX1.

Compounds on the reference map, across all species
Nicotine; Naphthalene; 1,4-Naphthoquinone; Naphthalene-1,2-diol; 1,2-Dihydronaphthalene-1,2-diol; Chloroacetic acid; Trichloroethene; Aflatoxin B1; Chloral hydrate; Trichloroethanol; Benzo[a]pyrene; Bromobenzene; 1,2-Dibromoethane; TCE epoxide; Dichloroacetate; Trichloroacetate; Aflatoxin B1exo-8,9-epoxide-GSH; 2-Naphthol; 1-Naphthol; 1,1-Dichloroethylene; 1-Nitronaphthalene; 4-Bromophenol; 9-Hydroxybenzo[a]pyrene; 1,2-Naphthoquinone; 1,2-Dihydroxy-3,4-epoxy-1,2,3,4-tetrahydronaphthalene; 1,4-Dihydroxynaphthalene; (1R,2S)-Naphthalene 1,2-oxide; (1S,2R)-Naphthalene 1,2-oxide; 1-Nitrosonaphthalene; N-Hydroxy-1-aminonaphthalene; 1-Naphthylamine; (1R)-Hydroxy-(2R)-glutathionyl-1,2-dihydronaphthalene; (1S)-Hydroxy-(2S)-glutathionyl-1,2-dihydronaphthalene; (1R)-Glutathionyl-(2R)-hydroxy-1,2-dihydronaphthalene; (1R)-Hydroxy-(2R)-N-acetyl-L-cysteinyl-1,2-dihydronaphthalene; (1R)-N-Acetyl-L-cysteinyl-(2R)-hydroxy-1,2-dihydronaphthalene; (1S)-Hydroxy-(2S)-N-acetyl-L-cysteinyl-1,2-dihydronaphthalene; (1R,2R)-3-[(1,2-Dihydro-2-hydroxy-1-naphthalenyl)thio]-2-oxopropanoic acid; 1-Nitronaphthalene-5,6-oxide; 1-Nitro-5,6-dihydroxy-dihydronaphthalene; 1-Nitronaphthalene-7,8-oxide; 1-Nitro-7-hydroxy-8-glutathionyl-7,8-dihydronaphthalene; 1-Nitro-7-glutathionyl-8-hydroxy-7,8-dihydronaphthalene; 1-Nitro-5-hydroxy-6-glutathionyl-5,6-dihydronaphthalene; 1-Nitro-5-glutathionyl-6-hydroxy-5,6-dihydronaphthalene; Bromobenzene-3,4-oxide; Bromobenzene-2,3-oxide; 2-Bromophenol; Bromobenzene-2,3-dihydrodiol; 4-Bromocatechol; Bromobenzene-3,4-dihydrodiol; 4-Bromophenol-2,3-epoxide; 4-Bromo-3,5-cyclohexadiene-1,2-dione; 3,4-Dihydro-3-hydroxy-4-S-glutathionyl bromobenzene; 2,3-Dihydro-2-S-glutathionyl-3-hydroxy bromobenzene; Benzo[a]pyrene-9,10-oxide; Benzo[a]pyrene-7,8-oxide; Benzo[a]pyrene-4,5-oxide; Benzo[a]pyrene-7,8-dihydrodiol; Benzo[a]pyrene-7,8-dihydrodiol-9,10-oxide; 9-Hydroxybenzo[a]pyrene-4,5-oxide; 4,5-Dihydro-4-hydroxy-5-S-glutathionyl-benzo[a]pyrene; 7,8-Dihydro-7-hydroxy-8-S-glutathionyl-benzo[a]pyrene; 1,1-Dichloroethylene epoxide; 2,2-Dichloroacetaldehyde; Chloroacetyl chloride; 2,2-Dichloro-1,1-ethanediol; S-(2,2-Dichloro-1-hydroxy)ethyl glutathione; 2-S-Glutathionyl acetate; 2-(S-Glutathionyl)acetyl glutathione; S-(2-Chloroacetyl)glutathione; 2-(S-Glutathionyl)acetyl chloride; Chloral; Dichloroacetyl chloride; S-(1,2-Dichlorovinyl)glutathione; Trichloroethanol glucuronide; 2-Bromoacetaldehyde; S-(Formylmethyl)glutathione; Thiodiacetic acid; Thiodiacetic acid sulfoxide; Glutathione episulfonium ion; S-(2-Hydroxyethyl)glutathione; S-(2-Hydroxyethyl)-N-acetyl-L-cysteine; S-[2-(N7-Guanyl)ethyl]-N-acetyl-L-cysteine; 4-(N-Nitrosomethylamino)-1-(3-pyridyl)-1-butanone; Aflatoxin M1; 7,12-Dimethylbenz[a]anthracene; 1a,11b-Dihydro-4,9-dimethylbenz[a]anthra[3,4-b]oxirene; trans-3,4-Dihydro-3,4-dihydroxy-7,12-dimethylbenz[a]anthracene; (1aalpha,2beta,3alpha,11calpha)-1a,2,3,11c-Tetrahydro-6,11-dimethylbenzo[6,7]phenanthro[3,4-b]oxirene-2,3-diol; 7-Hydroxymethyl-12-methylbenz[a]anthracene; 7-Hydroxymethyl-12-methylbenz[a]anthracene sulfate; 4-[(Hydroxymethyl)nitrosoamino]-1-(3-pyridinyl)-1-butanone; 4-(Nitrosoamino)-1-(3-pyridinyl)-1-butanone; 4-Hydroxy-1-(3-pyridinyl)-1-butanone; 4-Hydroxy-4-(methylnitrosoamino)-1-(3-pyridinyl)-1-butanone; 4-Oxo-1-(3-pyridyl)-1-butanone; N-Nitrosomethanamine; 3-Succinoylpyridine; 4-(Methylnitrosamino)-1-(3-pyridyl)-1-butanol; 1-(Methylnitrosoamino)-4-(3-pyridinyl)-1,4-butanediol; 5-(3-Pyridyl)-2-hydroxytetrahydrofuran; gamma-Hydroxy-3-pyridinebutanoate; alpha-[3-[(Hydroxymethyl)nitrosoamino]propyl]-3-pyridinemethanol; alpha-[3-(Nitrosoamino)propyl]-3-pyridinemethanol; 1-(3-Pyridinyl)-1,4-butanediol; Aflatoxin Q1; Aflatoxin B1-exo-8,9-epoxide; Aflatoxin B1 diol; Aflatoxin B1 dialdehyde; 6-[2,3-Dihydroxy-1-(hydroxymethyl)propyl]-1,2-dihydro-7-hydroxy-9-methoxy-cyclopenta[c][1]benzopyran-3,4-dione; 1,2,3,4-Tetrahydro-alpha,7-dihydroxy-beta-(hydroxymethyl)-9-methoxy-3,4-dioxocyclopenta[c][1]benzopyran-6-propanal; alpha-(1,2-Dihydroxyethyl)-1,2,3,4-tetrahydro-7-hydroxy-9-methoxy-3,4-dioxocyclopenta[c][1]benzopyran-6-acetaldehyde; Aflatoxin-M1-8,9-epoxide; Aflatoxin B1-endo-8,9-epoxide; 4-(Methylnitrosamino)-1-(1-oxido-3-pyridinyl)-1-butanone; 4-(Methylnitrosamino)-1-(3-pyridyl-N-oxide)-1-butanol; 7,12-Dimethylbenz[a]anthracene 5,6-oxide; 4-(Methylnitrosamino)-1-(3-pyridyl)-1-butanol glucuronide; NNAL-N-glucuronide; trans-5,6-Dihydro-5,6-dihydroxy-7,12-dimethylbenz[a]anthracene
